A KEGG organism pathway
Organism: Marmota marmota marmota (Alpine marmot) (Eukaryotes > Animals > Mammals > Rodents)
Genes are placed on KEGG's reference pathway by orthology. The organism may not use every step.

Interactions and regulation (reference wiring, genes placed by orthology)
  Kit activates Pik3cb group (Pik3cb, Pik3ca, Pik3cd, Pik3r1, Pik3r3, Pik3r2), Grb2 and Stat3/Stat5a/107150572 [STAT5B].
  Grb2 activates Sos1/Sos2.
  Sos1/Sos2 activates Hras/Kras/Nras.
  Hras/Kras/Nras activates Pik3cb group and Braf/Raf1/Araf.
  Pik3cb group is linked to Akt3/Akt1/Akt2 via Phosphatidylinositol-3,4,5-trisphosphate.
  Akt3/Akt1/Akt2 activates Chuk/Ikbkb/Ikbkg and Mtor by phosphorylation.
  Akt3/Akt1/Akt2 inhibits Bad by phosphorylation.
  Chuk/Ikbkb/Ikbkg acts indirectly on Nfkb1/Rela.
  Mtor activates Rps6kb1/Rps6kb2.
  Mtor inhibits Eif4ebp1/107151960 [EIF4EBP1].
  Braf/Raf1/Araf activates Map2k1/Map2k2 by phosphorylation.
  Map2k1/Map2k2 activates Mapk3/Mapk1 by phosphorylation.
  Stat3/Stat5a/107150572 [STAT5B] induces expression of Pim1 and Pim2.
  Flt3 activates Pik3cb group, Grb2 and Stat3/Stat5a/107150572 [STAT5B].
  Flt3 inhibits Spi1.
  Spi1 has lost its interaction with Cd14, Itgam and Fcgr1a.
  Nras activates Pik3cb group and Braf/Raf1/Araf.
  Kras activates Pik3cb group and Braf/Raf1/Araf.
  Runx1 has lost its interaction with Csf1r, Mpo, Csf2 and Il3.
  Runx1/Runx1t1 inhibits Spi1.
  Runx1/Runx1t1 induces expression of Jup.
  Jup induces expression of Ccnd1, Myc and Ppard.
  Jup binds Tcf7 group (Tcf7, Tcf7l1, Tcf7l2, Lef1).
  Spi1 has lost its interaction with Csf1r.
  Rara/Pml induces expression of Ccna2/Ccna1, Jup, Rara/Zbtb16 and Myc.
  Rara/Pml inhibits Spi1.
  Rara/Pml represses expression of Cebpe and Bcl2a1.
  Rara/Zbtb16 induces expression of Ccna2/Ccna1 and Jup.
  Rara/Zbtb16 represses expression of Dusp6.

Genes
  Pik3cb (107143149): phosphatidylinositol 4,5-bisphosphate 3-kinase catalytic subunit beta isoform isoform X1 [K00922; EC 2.7.1.153]
  Pik3ca (107149519): phosphatidylinositol 4,5-bisphosphate 3-kinase catalytic subunit alpha isoform [K00922; EC 2.7.1.153]
  Pik3cd (107155522): phosphatidylinositol 4,5-bisphosphate 3-kinase catalytic subunit delta isoform isoform X1 [K00922; EC 2.7.1.153]
  Bad (107135974): bcl2-associated agonist of cell death [K02158]
  Bcl2a1 (107137894): hematopoietic Bcl-2-related protein A1 [K02162]
  Nfkb1 (107141352): nuclear factor NF-kappa-B p105 subunit isoform X1 [K02580]
  Tcf7 (107148128): transcription factor 7 isoform X6 [K02620]
  Per2 (107138849): period circadian protein 2 [K02633]
  Pik3r1 (107139438): phosphatidylinositol 3-kinase regulatory subunit alpha isoform X2 [K02649]
  Pik3r3 (107141811): phosphatidylinositol 3-kinase regulatory subunit gamma [K02649]
  Pik3r2 (107145061): phosphatidylinositol 3-kinase regulatory subunit beta [K02649]
  Hras (107157108): GTPase HRas isoform X1 [K02833]
  Sos1 (107137015): son of sevenless homolog 1 [K03099]
  Sos2 (107143517): son of sevenless homolog 2 [K03099]
  Grb2 (107157785): growth factor receptor-bound protein 2 [K04364]
  Braf (107149118): serine/threonine-protein kinase B-raf isoform X7 [K04365; EC 2.7.11.1]
  Raf1 (107150090): RAF proto-oncogene serine/threonine-protein kinase isoform X2 [K04366; EC 2.7.11.1]
  Map2k1 (107138000): dual specificity mitogen-activated protein kinase kinase 1 isoform X1 [K04368; EC 2.7.12.2]
  Map2k2 (107157283): dual specificity mitogen-activated protein kinase kinase 2 [K04369; EC 2.7.12.2]
  Mapk3 (107146562): mitogen-activated protein kinase 3 [K04371; EC 2.7.11.24]
  Mapk1 (107154676): mitogen-activated protein kinase 1 [K04371; EC 2.7.11.24]
  Myc (107142789): myc proto-oncogene protein [K04377]
  Cd14 (107141725): monocyte differentiation antigen CD14 [K04391]
  Akt3 (107140468): RAC-gamma serine/threonine-protein kinase isoform X2 [K04456; EC 2.7.11.1]
  Akt1 (107151082): RAC-alpha serine/threonine-protein kinase isoform X1 [K04456; EC 2.7.11.1]
  Akt2 (107151462): RAC-beta serine/threonine-protein kinase isoform X1 [K04456; EC 2.7.11.1]
  Chuk (107149793): inhibitor of nuclear factor kappa-B kinase subunit alpha isoform X1 [K04467; EC 2.7.11.10]
  Tcf7l1 (107159692): transcription factor 7-like 1 isoform X1 [K04490]
  Tcf7l2 (107149900): transcription factor 7-like 2 isoform X2 [K04491]
  Lef1 (107141378): lymphoid enhancer-binding factor 1 isoform X7 [K04492]
  Ccnd1 (107156886): G1/S-specific cyclin-D1 [K04503]
  Ppard (107143827): peroxisome proliferator-activated receptor delta isoform X1 [K04504]
  Rps6kb1 (107150382): ribosomal protein S6 kinase beta-1 isoform X1 [K04688; EC 2.7.11.1]
  Rps6kb2 (107157003): ribosomal protein S6 kinase beta-2 isoform X1 [K04688; EC 2.7.11.1]
  Stat3 (107150570): signal transducer and activator of transcription 3 isoform X1 [K04692]
  Pim1 (107143864): serine/threonine-protein kinase pim-1 [K04702; EC 2.7.11.1]
  Rela (107156942): transcription factor p65 [K04735]
  Il3 (107147998): interleukin-3 [K04736]
  Csf1r (107142656): macrophage colony-stimulating factor 1 receptor isoform X1 [K05090; EC 2.7.10.1]
  Kit (107139239): mast/stem cell growth factor receptor Kit isoform X8 [K05091; EC 2.7.10.1]
  Flt3 (107140769): receptor-type tyrosine-protein kinase FLT3 [K05092; EC 2.7.10.1]
  Csf2 (107148177): granulocyte-macrophage colony-stimulating factor [K05427]
  Itgam (107146982): integrin alpha-M isoform X1 [K06461]
  Fcgr1a (107156629): high affinity immunoglobulin gamma Fc receptor I isoform X1 [K06498]
  Ccna2 (107136738): cyclin-A2 isoform X1 [K06627]
  Ccna1 (107140851): cyclin-A1 [K06627]
  Mtor (107155502): serine/threonine-protein kinase mTOR [K07203; EC 2.7.11.1]
  107151960: eukaryotic translation initiation factor 4E-binding protein 1-like [K07205]
  Eif4ebp1 (107155339): eukaryotic translation initiation factor 4E-binding protein 1 [K07205]
  Ikbkb (107159633): inhibitor of nuclear factor kappa-B kinase subunit beta isoform X1 [K07209; EC 2.7.11.10]
  Ikbkg (107160284): NF-kappa-B essential modulator isoform X3 [K07210]
  Kras (107152729): GTPase KRas isoform X1 [K07827]
  Nras (107156178): GTPase NRas [K07828]
  Runx1 (107136457): runt-related transcription factor 1 isoform X2 [K08367]
  Rara (107150624): retinoic acid receptor alpha isoform X1 [K08527]
  Pim2 (107134421): serine/threonine-protein kinase pim-2 [K08806; EC 2.7.11.1]
  Araf (107144326): serine/threonine-protein kinase A-Raf isoform X1 [K08845; EC 2.7.11.1]
  Spi1 (107135812): transcription factor PU.1 isoform X1 [K09438]
  Cebpe (107145366): CCAAT/enhancer binding protein (C/EBP), epsilon [K10051]
  Runx1t1 (107142496): LOW QUALITY PROTEIN: protein CBFA2T1 [K10053]
  Pml (107137956): protein PML isoform X1 [K10054; EC 2.3.2.-]
  Zbtb16 (107145845): zinc finger and BTB domain-containing protein 16 isoform X1 [K10055]
  Jup (107150587): junction plakoglobin [K10056]
  Mpo (107150408): myeloperoxidase isoform X1 [K10789; EC 1.11.2.2]
  Stat5a (107150571): signal transducer and activator of transcription 5A isoform X1 [K11223]
  107150572: signal transducer and activator of transcription 5B isoform X1 [K11224]
  Dusp6 (107140022): dual specificity protein phosphatase 6 isoform X1 [K21946; EC 3.1.3.16, 3.1.3.48]

This pathway is Acute myeloid leukemia - Marmota marmota marmota (Alpine marmot).
KEGG pathway mmma05221
Class: Human Diseases > Cancer: specific types

Acute myeloid leukemia (AML) is a disease that is characterized by uncontrolled proliferation of clonal neoplastic cells and accumulation in the bone marrow of blasts with an impaired differentiation program. AML accounts for approximately 80% of all adult leukemias and remains the most common cause of leukemia death. Two major types of genetic events have been described that are crucial for leukemic transformation. A proposed necessary first event is disordered cell growth and upregulation of cell survival genes. The most common of these activating events were observed in the RTK Flt3, in N-Ras and K-Ras, in Kit, and sporadically in other RTKs. Alterations in myeloid transcription factors governing hematopoietic differentiation provide second necessary event for leukemogenesis. Transcription factor fusion proteins such as AML-ETO, PML-RARalpha or PLZF-RARalpha block myeloid cell differentiation by repressing target genes. In other cases, the transcription factors themselves are mutated.
